Pathway: Purine metabolism - Pseudarthrobacter defluvii
KEGG pathway pdel00230
Organism: Pseudarthrobacter defluvii (Prokaryotes > Bacteria > Actinomycetota > Pseudarthrobacter)
Projected from a reference pathway through KEGG orthologs, so not all of it need apply to this organism.
Class: Metabolism > Nucleotide metabolism

## De novo purine biosynthesis, PRPP + glutamine => IMP (module M00048, complete in this genome)
1) 5-Phospho-alpha-D-ribose 1-diphosphate + L-Glutamine => 5-Phosphoribosylamine. 5-Phosphoribosylamine + Diphosphate + L-Glutamate <=> L-Glutamine + 5-Phospho-alpha-D-ribose 1-diphosphate + H2O (R01072, EC 2.4.2.14). Catalysed by amidophosphoribosyltransferase: JCQ34_17270.
2) 5-Phosphoribosylamine => 5'-Phosphoribosylglycinamide. ATP + 5-Phosphoribosylamine + Glycine <=> ADP + Orthophosphate + 5'-Phosphoribosylglycinamide (R04144, EC 6.3.4.13). Catalysed by phosphoribosylamine---glycine ligase: purD (JCQ34_16125).
3) 5'-Phosphoribosylglycinamide => 5'-Phosphoribosyl-N-formylglycinamide. 10-Formyltetrahydrofolate + 5'-Phosphoribosylglycinamide <=> Tetrahydrofolate + 5'-Phosphoribosyl-N-formylglycinamide (R04325, EC 2.1.2.2). Catalysed by phosphoribosylglycinamide formyltransferase 1: JCQ34_05395.
4) 5'-Phosphoribosyl-N-formylglycinamide => 2-(Formamido)-N1-(5'-phosphoribosyl)acetamidine. ATP + 5'-Phosphoribosyl-N-formylglycinamide + L-Glutamine + H2O <=> ADP + Orthophosphate + 2-(Formamido)-N1-(5'-phosphoribosyl)acetamidine + L-Glutamate (R04463, EC 6.3.5.3). Catalysed by phosphoribosylformylglycinamidine synthase subunit PurS: purS (JCQ34_02600); phosphoribosylformylglycinamidine synthase subunit PurQ / glutaminase: purQ (JCQ34_02595); phosphoribosylformylglycinamidine synthase subunit PurL: purL (JCQ34_02590).
5) 2-(Formamido)-N1-(5'-phosphoribosyl)acetamidine => Aminoimidazole ribotide. ATP + 2-(Formamido)-N1-(5'-phosphoribosyl)acetamidine <=> ADP + Orthophosphate + Aminoimidazole ribotide (R04208, EC 6.3.3.1). Catalysed by phosphoribosylformylglycinamidine cyclo-ligase: JCQ34_17275.
6) Aminoimidazole ribotide => 5-Carboxyamino-1-(5-phospho-D-ribosyl)imidazole. ATP + Aminoimidazole ribotide + HCO3- <=> ADP + Orthophosphate + 5-Carboxyamino-1-(5-phospho-D-ribosyl)imidazole (R07404, EC 6.3.4.18). Catalysed by 5-(carboxyamino)imidazole ribonucleotide synthase: JCQ34_05880.
7) 5-Carboxyamino-1-(5-phospho-D-ribosyl)imidazole <=> 1-(5-Phospho-D-ribosyl)-5-amino-4-imidazolecarboxylate (R07405, EC 5.4.99.18). Catalysed by 5-(carboxyamino)imidazole ribonucleotide mutase: purE (JCQ34_05875).
8) 1-(5-Phospho-D-ribosyl)-5-amino-4-imidazolecarboxylate <=> 1-(5'-Phosphoribosyl)-5-amino-4-(N-succinocarboxamide)-imidazole. ATP + 1-(5-Phospho-D-ribosyl)-5-amino-4-imidazolecarboxylate + L-Aspartate <=> ADP + Orthophosphate + 1-(5'-Phosphoribosyl)-5-amino-4-(N-succinocarboxamide)-imidazole (R04591, EC 6.3.2.6). Catalysed by phosphoribosylaminoimidazole-succinocarboxamide synthase: JCQ34_16120.
9) 1-(5'-Phosphoribosyl)-5-amino-4-(N-succinocarboxamide)-imidazole <=> 1-(5'-Phosphoribosyl)-5-amino-4-imidazolecarboxamide. 1-(5'-Phosphoribosyl)-5-amino-4-(N-succinocarboxamide)-imidazole <=> Fumarate + 1-(5'-Phosphoribosyl)-5-amino-4-imidazolecarboxamide (R04559, EC 4.3.2.2). Catalysed by adenylosuccinate lyase: purB (JCQ34_18820).
10) 1-(5'-Phosphoribosyl)-5-amino-4-imidazolecarboxamide => 1-(5'-Phosphoribosyl)-5-formamido-4-imidazolecarboxamide. 10-Formyltetrahydrofolate + 1-(5'-Phosphoribosyl)-5-amino-4-imidazolecarboxamide <=> Tetrahydrofolate + 1-(5'-Phosphoribosyl)-5-formamido-4-imidazolecarboxamide (R04560, EC 2.1.2.3). Catalysed by phosphoribosylaminoimidazolecarboxamide formyltransferase / IMP cyclohydrolase: purH (JCQ34_05405).
11) 1-(5'-Phosphoribosyl)-5-formamido-4-imidazolecarboxamide <=> IMP. IMP + H2O <=> 1-(5'-Phosphoribosyl)-5-formamido-4-imidazolecarboxamide (R01127, EC 3.5.4.10). Catalysed by phosphoribosylaminoimidazolecarboxamide formyltransferase / IMP cyclohydrolase: purH.

## Guanine ribonucleotide biosynthesis, IMP => GDP,GTP (module M00050, complete in this genome)
1) IMP => Xanthosine 5'-phosphate. IMP + NAD+ + H2O <=> Xanthosine 5'-phosphate + NADH + H+ (R01130, EC 1.1.1.205). Catalysed by IMP dehydrogenase: JCQ34_13055, guaB (JCQ34_13085).
2) Xanthosine 5'-phosphate => GMP. ATP + Xanthosine 5'-phosphate + Ammonia <=> AMP + Diphosphate + GMP (R01230, EC 6.3.5.2). Catalysed by GMP synthase (glutamine-hydrolysing): JCQ34_06165, guaA (JCQ34_13030). Alternatively: ATP + Xanthosine 5'-phosphate + L-Glutamine + H2O <=> AMP + Diphosphate + GMP + L-Glutamate (R01231, EC 6.3.5.2). Catalysed by GMP synthase (glutamine-hydrolysing): JCQ34_06165, guaA.
3) GMP <=> GDP. ATP + GMP <=> ADP + GDP (R00332, EC 2.7.4.8). Catalysed by guanylate kinase: gmk (JCQ34_10000).
4) GDP <=> GTP. ATP + GDP <=> ADP + GTP (R00330, EC 2.7.4.6). Catalysed by nucleoside-diphosphate kinase: ndk (JCQ34_10780).

## Adenine ribonucleotide biosynthesis, IMP => ADP,ATP (module M00049, complete in this genome)
1) IMP => N6-(1,2-Dicarboxyethyl)-AMP. GTP + IMP + L-Aspartate <=> GDP + Orthophosphate + N6-(1,2-Dicarboxyethyl)-AMP (R01135, EC 6.3.4.4). Catalysed by adenylosuccinate synthase: JCQ34_02500.
2) N6-(1,2-Dicarboxyethyl)-AMP => AMP. N6-(1,2-Dicarboxyethyl)-AMP <=> Fumarate + AMP (R01083, EC 4.3.2.2). Catalysed by adenylosuccinate lyase: purB.
3) AMP <=> ADP. ATP + AMP <=> 2 ADP (R00127, EC 2.7.4.3). Catalysed by adenylate kinase: JCQ34_13460, JCQ34_16340.
4) ADP <=> ATP. ATP + NDP <=> ADP + Nucleoside triphosphate (R00331, EC 2.7.4.6). Catalysed by nucleoside-diphosphate kinase: ndk.

## Deoxyribonucleotide biosynthesis, ADP/GDP/CDP/UDP => dATP/dGTP/dCTP/dUTP (module M00053, complete in this genome)
1) ADP => dADP. dADP + Thioredoxin disulfide + H2O <=> Thioredoxin + ADP (R02017, EC 1.17.4.1). Catalysed by ribonucleoside-diphosphate reductase alpha chain: nrdE (JCQ34_10575); ribonucleoside-diphosphate reductase beta chain: nrdF (JCQ34_10570).
2) dADP <=> dATP. ATP + dADP <=> ADP + dATP (R01137, EC 2.7.4.6). Catalysed by nucleoside-diphosphate kinase: ndk.
3) New starting compound: GDP => dGDP. dGDP + Thioredoxin disulfide + H2O <=> GDP + Thioredoxin (R02019, EC 1.17.4.1). Catalysed by ribonucleoside-diphosphate reductase alpha chain: nrdE; ribonucleoside-diphosphate reductase beta chain: nrdF.
4) dGDP <=> dGTP. ATP + dGDP <=> ADP + dGTP (R01857, EC 2.7.4.6). Catalysed by nucleoside-diphosphate kinase: ndk.
5) New starting compound: CDP => dCDP. dCDP + Thioredoxin disulfide + H2O <=> Thioredoxin + CDP (R02024, EC 1.17.4.1). Catalysed by ribonucleoside-diphosphate reductase alpha chain: nrdE; ribonucleoside-diphosphate reductase beta chain: nrdF.
6) dCDP => dCTP. ATP + dCDP <=> ADP + dCTP (R02326, EC 2.7.4.6). Catalysed by nucleoside-diphosphate kinase: ndk.
7) New starting compound: UDP => dUDP. dUDP + Thioredoxin disulfide + H2O <=> Thioredoxin + UDP (R02018, EC 1.17.4.1). Catalysed by ribonucleoside-diphosphate reductase alpha chain: nrdE; ribonucleoside-diphosphate reductase beta chain: nrdF.
8) dUDP => dUTP. ATP + dUDP <=> ADP + dUTP (R02331, EC 2.7.4.6). Catalysed by nucleoside-diphosphate kinase: ndk.

## Purine degradation, xanthine => urea (module M00546, partly present)
1) Xanthine => Urate. Reaction R02103 or R02107. No gene is listed for this step.
2) Urate => 5-Hydroxyisourate. Urate + Oxygen + H2O <=> 5-Hydroxyisourate + Hydrogen peroxide (R02106, EC 1.7.3.3). Catalysed by urate oxidase: pucL (JCQ34_16230).
3) 5-Hydroxyisourate => 5-Hydroxy-2-oxo-4-ureido-2,5-dihydro-1H-imidazole-5-carboxylate. 5-Hydroxyisourate + H2O <=> 5-Hydroxy-2-oxo-4-ureido-2,5-dihydro-1H-imidazole-5-carboxylate (R06601, EC 3.5.2.17). Catalysed by 5-hydroxyisourate hydrolase: uraH (JCQ34_17150).
4) 5-Hydroxy-2-oxo-4-ureido-2,5-dihydro-1H-imidazole-5-carboxylate => (S)-Allantoin. 5-Hydroxy-2-oxo-4-ureido-2,5-dihydro-1H-imidazole-5-carboxylate <=> (S)-Allantoin + CO2 (R06604, EC 4.1.1.97). Catalysed by 2-oxo-4-hydroxy-4-carboxy-5-ureidoimidazoline decarboxylase: uraD (JCQ34_17145).
5) (S)-Allantoin <=> Allantoate. (S)-Allantoin + H2O <=> Allantoate (R02425, EC 3.5.2.5). Catalysed by allantoinase: allB (JCQ34_17090).
6) Allantoate <=> Urea. Reaction R02422. No gene is listed for this step.

## Adenine ribonucleotide degradation, AMP => Urate (module M00958, partly present)
1) AMP => IMP. Reaction R00181. No gene is listed for this step.
2) IMP => Inosine. IMP + H2O <=> Inosine + Orthophosphate (R01126, EC 3.1.3.5). Catalysed by 5'-nucleotidase: JCQ34_03305; 5'-nucleotidase: JCQ34_02465.
3) From the substrate of step 1: AMP => Adenosine. AMP + H2O <=> Adenosine + Orthophosphate (R00183, EC 3.1.3.5). Catalysed by 5'-nucleotidase: JCQ34_03305; 5'-nucleotidase: JCQ34_02465.
4) Adenosine => Inosine. Adenosine + H2O <=> Inosine + Ammonia (R01560, EC 3.5.4.4). Catalysed by adenosine deaminase: JCQ34_05670; purine-nucleoside/S-methyl-5'-thioadenosine phosphorylase / adenosine deaminase: pgeF (JCQ34_07600).
5) Inosine <=> Hypoxanthine. Inosine + Orthophosphate <=> Hypoxanthine + alpha-D-Ribose 1-phosphate (R01863, EC 2.4.2.1). Catalysed by purine-nucleoside phosphorylase: JCQ34_06125; purine-nucleoside/S-methyl-5'-thioadenosine phosphorylase / adenosine deaminase: pgeF.
6) Hypoxanthine => Xanthine. Reaction R01768 or R01769. No gene is listed for this step.
7) Xanthine => Urate. Reaction R02103 or R02107. No gene is listed for this step.

## Guanine ribonucleotide degradation, GMP => Urate (module M00959, partly present)
1) GMP => Guanosine. GMP + H2O <=> Guanosine + Orthophosphate (R01227, EC 3.1.3.5). Catalysed by 5'-nucleotidase: JCQ34_03305; 5'-nucleotidase: JCQ34_02465.
2) Guanosine <=> Guanine. Guanosine + Orthophosphate <=> Guanine + alpha-D-Ribose 1-phosphate (R02147, EC 2.4.2.1). Catalysed by purine-nucleoside phosphorylase: JCQ34_06125; purine-nucleoside/S-methyl-5'-thioadenosine phosphorylase / adenosine deaminase: pgeF.
3) Guanine => Xanthine. Guanine + H2O <=> Xanthine + Ammonia (R01676, EC 3.5.4.3). Catalysed by guanine deaminase: JCQ34_06835, JCQ34_16205.
4) Xanthine => Urate. Reaction R02103 or R02107. No gene is listed for this step.

## Further reactions
  D-Ribose 5-phosphate => 5-Phospho-alpha-D-ribose 1-diphosphate. ATP + D-Ribose 5-phosphate <=> AMP + 5-Phospho-alpha-D-ribose 1-diphosphate (R01049, EC 2.7.6.1). Catalysed by ribose-phosphate pyrophosphokinase: JCQ34_06025.
  Adenine => Hypoxanthine. Adenine + H2O <=> Hypoxanthine + Ammonia (R01244, EC 3.5.4.2). Catalysed by adenine deaminase: JCQ34_04245.
  Hypoxanthine => IMP. IMP + Diphosphate <=> Hypoxanthine + 5-Phospho-alpha-D-ribose 1-diphosphate (R01132, EC 2.4.2.8). Catalysed by hypoxanthine phosphoribosyltransferase: hpt (JCQ34_01030).
  Adenine <=> Deoxyadenosine. Deoxyadenosine + Orthophosphate <=> Adenine + 2-Deoxy-D-ribose 1-phosphate (R02557, EC 2.4.2.1). Catalysed by purine-nucleoside phosphorylase: JCQ34_06125.
  dAMP <=> dADP. ATP + dAMP <=> ADP + dADP (R01547, EC 2.7.4.3). Catalysed by adenylate kinase: JCQ34_13460, JCQ34_16340.
  dAMP <=> Deoxyadenosine. dAMP + H2O <=> Deoxyadenosine + Orthophosphate (R02088, EC 3.1.3.5). Catalysed by 5'-nucleotidase: JCQ34_03305; 5'-nucleotidase: JCQ34_02465.
  Deoxyadenosine => Deoxyinosine. Deoxyadenosine + H2O <=> Deoxyinosine + Ammonia (R02556, EC 3.5.4.4). Catalysed by adenosine deaminase: JCQ34_05670.
  Deoxyinosine <=> Hypoxanthine. Deoxyinosine + Orthophosphate <=> Hypoxanthine + 2-Deoxy-D-ribose 1-phosphate (R02748, EC 2.4.2.1). Catalysed by purine-nucleoside phosphorylase: JCQ34_06125.
  Inosine => Hypoxanthine. Inosine + H2O <=> Hypoxanthine + D-Ribose (R01770, EC 3.2.2.1, 3.2.2.2). Catalysed by purine nucleosidase: JCQ34_07950; inosine/uridine nucleosidase: JCQ34_00620.
  Adenosine => Adenine. Adenosine + H2O <=> Adenine + D-Ribose (R01245, EC 3.2.2.1). Catalysed by purine nucleosidase: JCQ34_07950.
  Adenosine <=> Adenine. Adenosine + Orthophosphate <=> Adenine + alpha-D-Ribose 1-phosphate (R01561, EC 2.4.2.1). Catalysed by purine-nucleoside phosphorylase: JCQ34_06125; purine-nucleoside/S-methyl-5'-thioadenosine phosphorylase / adenosine deaminase: pgeF.
  Xanthine => Xanthosine 5'-phosphate. Xanthosine 5'-phosphate + Diphosphate <=> Xanthine + 5-Phospho-alpha-D-ribose 1-diphosphate (R02142, EC 2.4.2.8). Catalysed by hypoxanthine phosphoribosyltransferase: hpt.
  Xanthosine 5'-phosphate => Xanthosine. Xanthosine 5'-phosphate + H2O <=> Xanthosine + Orthophosphate (R02719, EC 3.1.3.5). Catalysed by 5'-nucleotidase: JCQ34_03305; 5'-nucleotidase: JCQ34_02465.
  Xanthosine => Xanthine. Xanthosine + H2O <=> Xanthine + D-Ribose (R02143, EC 3.2.2.1). Catalysed by purine nucleosidase: JCQ34_07950.
  Xanthosine <=> Xanthine. Xanthosine + Orthophosphate <=> Xanthine + alpha-D-Ribose 1-phosphate (R02297, EC 2.4.2.1). Catalysed by purine-nucleoside phosphorylase: JCQ34_06125.
  (S)-Allantoin <=> (R)(-)-Allantoin (R03925, EC 5.1.99.3). Catalysed by allantoin racemase: JCQ34_16150, JCQ34_18910.
  (S)-Ureidoglycine => (S)-Ureidoglycolate. (S)-Ureidoglycine + H2O <=> (S)-Ureidoglycolate + Ammonia (R05554, EC 3.5.3.26). Catalysed by (S)-ureidoglycine aminohydrolase: JCQ34_16260.
  Urea => HCO3- + Ammonia. Urea + 2 H2O <=> HCO3- + 2 Ammonia (R13420, EC 3.5.1.5). Catalysed by urease subunit alpha: ureC (JCQ34_01390); urease subunit beta: JCQ34_01385; urease subunit gamma: JCQ34_01380.
  ADP => P1,P4-Bis(5'-adenosyl)tetraphosphate. ADP + ATP <=> Orthophosphate + P1,P4-Bis(5'-adenosyl)tetraphosphate (R00126, EC 2.7.7.53). Catalysed by ATP adenylyltransferase: JCQ34_10235.
  ATP => 3',5'-Cyclic AMP. ATP <=> 3',5'-Cyclic AMP + Diphosphate (R00089, EC 4.6.1.1). Catalysed by adenylate cyclase: JCQ34_06240.
  3',5'-Cyclic AMP => AMP. 3',5'-Cyclic AMP + H2O <=> AMP (R00191, EC 3.1.4.53). Catalysed by 3',5'-cyclic-AMP phosphodiesterase: JCQ34_02690.
  Guanosine => Guanine. Guanosine + H2O <=> Guanine + D-Ribose (R01677, EC 3.2.2.1). Catalysed by purine nucleosidase: JCQ34_07950.
  Guanine => GMP. GMP + Diphosphate <=> Guanine + 5-Phospho-alpha-D-ribose 1-diphosphate (R01229, EC 2.4.2.8). Catalysed by hypoxanthine phosphoribosyltransferase: hpt.
  dGTP => dGMP. dGTP + H2O <=> dGMP + Diphosphate (R01855, EC 3.6.1.-). Catalysed by XTP/dITP diphosphohydrolase: rdgB (JCQ34_11640).
  dGMP <=> Deoxyguanosine. dGMP + H2O <=> Deoxyguanosine + Orthophosphate (R01968, EC 3.1.3.5). Catalysed by 5'-nucleotidase: JCQ34_03305; 5'-nucleotidase: JCQ34_02465.
  dGMP <=> dGDP. ATP + dGMP <=> ADP + dGDP (R02090, EC 2.7.4.8). Catalysed by guanylate kinase: gmk.
  N6-Succino-2-amino-2'-deoxyadenylate => dZMP. N6-Succino-2-amino-2'-deoxyadenylate <=> dZMP + Fumarate (R12851, EC 4.3.2.2). Catalysed by adenylosuccinate lyase: purB.
  dZMP => dZDP. dZMP + ATP <=> dZDP + ADP (R12852, EC 2.7.4.8). Catalysed by guanylate kinase: gmk.
  dZDP => dZTP. dZDP + ATP <=> dZTP + ADP (R12853, EC 2.7.4.6). Catalysed by nucleoside-diphosphate kinase: ndk.
  Deoxyguanosine <=> Guanine. Deoxyguanosine + Orthophosphate <=> Guanine + 2-Deoxy-D-ribose 1-phosphate (R01969, EC 2.4.2.1). Catalysed by purine-nucleoside phosphorylase: JCQ34_06125.
  dGTP => Deoxyguanosine. dGTP + H2O <=> Deoxyguanosine + Triphosphate (R01856, EC 3.1.5.1). Catalysed by dGTPase: JCQ34_06495.
  GTP => Guanosine 3'-diphosphate 5'-triphosphate. ATP + GTP <=> AMP + Guanosine 3'-diphosphate 5'-triphosphate (R00429, EC 2.7.6.5). Catalysed by GTP diphosphokinase / guanosine-3',5'-bis(diphosphate) 3'-diphosphatase: JCQ34_10160; GTP pyrophosphokinase: JCQ34_00610.
  Guanosine 3'-diphosphate 5'-triphosphate <=> Guanosine 3',5'-bis(diphosphate). Guanosine 3'-diphosphate 5'-triphosphate + H2O <=> Guanosine 3',5'-bis(diphosphate) + Orthophosphate (R03409, EC 3.6.1.11, 3.6.1.40). Catalysed by exopolyphosphatase / guanosine-5'-triphosphate,3'-diphosphate pyrophosphatase: JCQ34_05695, JCQ34_15870.
  Guanosine 3',5'-bis(diphosphate) <=> GDP. Guanosine 3',5'-bis(diphosphate) + H2O <=> GDP + Diphosphate (R00336, EC 3.1.7.2). Catalysed by GTP diphosphokinase / guanosine-3',5'-bis(diphosphate) 3'-diphosphatase: JCQ34_10160.
  GTP => 3',5'-Cyclic GMP. GTP <=> 3',5'-Cyclic GMP + Diphosphate (R00434, EC 4.6.1.1). Catalysed by adenylate cyclase: JCQ34_06240.
  IDP <=> ITP. ATP + IDP <=> ADP + ITP (R00722, EC 2.7.4.6). Catalysed by nucleoside-diphosphate kinase: ndk.
  ITP => IMP. ITP + H2O <=> IMP + Diphosphate (R00720, EC 3.6.1.66). Catalysed by XTP/dITP diphosphohydrolase: rdgB.
  alpha-D-Ribose 1-phosphate <=> D-Ribose 5-phosphate (R01057, EC 5.4.2.2). Catalysed by phosphoglucomutase: JCQ34_00875.
  XTP => Xanthosine 5'-phosphate. XTP + H2O <=> Xanthosine 5'-phosphate + Diphosphate (R02720, EC 3.6.1.66). Catalysed by XTP/dITP diphosphohydrolase: rdgB.
  dIDP <=> dITP. ATP + dIDP <=> ADP + dITP (R03530, EC 2.7.4.6). Catalysed by nucleoside-diphosphate kinase: ndk.
  dITP => 2'-Deoxyinosine 5'-phosphate. dITP + H2O <=> 2'-Deoxyinosine 5'-phosphate + Diphosphate (R03531, EC 3.6.1.66). Catalysed by XTP/dITP diphosphohydrolase: rdgB.
  Sulfate => Adenylyl sulfate. ATP + Sulfate <=> Diphosphate + Adenylyl sulfate (R00529, EC 2.7.7.4). Catalysed by sulfate adenylyltransferase subunit 1: JCQ34_14230; sulfate adenylyltransferase subunit 2: cysD (JCQ34_14235).
  Adenylyl sulfate => P1,P4-Bis(5'-adenosyl)tetraphosphate. Adenylyl sulfate + ATP <=> Sulfate + P1,P4-Bis(5'-adenosyl)tetraphosphate (R01618, EC 2.7.7.53). Catalysed by ATP adenylyltransferase: JCQ34_10235.

## Compounds on the reference map, across all species
ATP; ADP; CO2; Ammonia; AMP; GDP; Glycine; DNA; GTP; RNA; Glyoxylate; 3'-Phosphoadenylyl sulfate; Adenosine 3',5'-bisphosphate; Sulfate; L-Glutamine; ITP; Urea; IDP; D-Ribose 5-phosphate; 5-Phospho-alpha-D-ribose 1-diphosphate; IMP; dATP; GMP; Adenine; Carbamoyl phosphate; dADP; Oxalate; Adenosine; Adenylyl sulfate; Guanine; Hypoxanthine; dGTP; HCO3-; Inosine; ADP-ribose; Deoxyguanosine; dAMP; dGDP; dGMP; Urate; Xanthine; Guanosine; Allantoate; Deoxyadenosine; 3',5'-Cyclic AMP; (S)-Ureidoglycolate; alpha-D-Ribose 1-phosphate; Xanthosine 5'-phosphate; XTP; Oxalureate; 3',5'-Cyclic GMP; Guanosine 3',5'-bis(diphosphate); P1,P4-Bis(5'-adenosyl)tetraphosphate; P1,P4-Bis(5'-guanosyl) tetraphosphate; dIDP; dITP; 3'-AMP; Oxamate; Xanthosine; (S)-Ureidoglycine; (R)(-)-Allantoin; (S)-Allantoin; 2',3'-Cyclic AMP; N-Formiminoglycine; 5-Phosphoribosylamine; Aminoimidazole ribotide; Adenosine tetraphosphate; Inosine 5'-tetraphosphate; N6-(1,2-Dicarboxyethyl)-AMP; 5'-Phosphoribosylglycinamide; 5-Amino-4-imidazolecarboxyamide; 5'-Phosphoribosyl-N-formylglycinamide; P1,P4-Bis(5'-xanthosyl) tetraphosphate; Guanosine 3'-diphosphate 5'-triphosphate; 2-(Formamido)-N1-(5'-phosphoribosyl)acetamidine; 1-(5'-Phosphoribosyl)-5-amino-4-imidazolecarboxamide; 1-(5'-Phosphoribosyl)-5-formamido-4-imidazolecarboxamide; 1-(5-Phospho-D-ribosyl)-5-amino-4-imidazolecarboxylate; 1-(5'-Phosphoribosyl)-5-amino-4-(N-succinocarboxamide)-imidazole; 5-Aminoimidazole; Deoxyinosine; Urate-3-ribonucleoside; 5-Ureido-4-imidazole carboxylate; 5-Amino-4-imidazole carboxylate; Acetyl adenylate; Guanosine 3'-phosphate; 2',3'-Cyclic GMP; Imidazolone; 2'-Deoxyinosine 5'-phosphate; P1,P3-Bis(5'-adenosyl) triphosphate; 5'-Benzoylphosphoadenosine; 5'-Butyrylphosphoinosine; 5-Hydroxyisourate; 5-Hydroxy-2-oxo-4-ureido-2,5-dihydro-1H-imidazole-5-carboxylate; 5-Carboxyamino-1-(5-phospho-D-ribosyl)imidazole; N6-Succino-2-amino-2'-deoxyadenylate; dZMP; dZDP; dZTP; 8-Hydroxyadenine; 2,8-Dihydroxyadenine

## Modules complete in this genome
  De novo purine biosynthesis, PRPP + glutamine => IMP (M00048)
  Adenine ribonucleotide biosynthesis, IMP => ADP,ATP (M00049)
  Guanine ribonucleotide biosynthesis, IMP => GDP,GTP (M00050)
  Deoxyribonucleotide biosynthesis, ADP/GDP/CDP/UDP => dATP/dGTP/dCTP/dUTP (M00053)
  PRPP biosynthesis, ribose-5P => PRPP (M00005)

## Related pathways
  Pentose phosphate pathway; Arginine biosynthesis; Alanine, aspartate and glutamate metabolism; Glycine, serine and threonine metabolism; Histidine metabolism; Glyoxylate and dicarboxylate metabolism; Thiamine metabolism; Riboflavin metabolism; Folate biosynthesis
